MapMan bin: Phytohormone action > gibberellin
Species: Daucus carota
Database: MapMan bin assignment (PLAZA 5.0)
Identifier: 11.6
Parent bin: Phytohormone action
Child terms with annotated genes: Phytohormone action > gibberellin > biosynthesis (23); Phytohormone action > gibberellin > perception and signal transduction (15); Phytohormone action > gibberellin > modification and degradation (12); Phytohormone action > gibberellin > transport (2)

Phytohormone action > gibberellin > biosynthesis (23):
DCAR_016844, DCAR_016843, DCAR_015874, DCAR_010248, DCAR_023895, DCAR_020943, DCAR_019489, DCAR_019486, DCAR_020942, DCAR_022870, DCAR_019485, DCAR_027483, DCAR_022869, DCAR_021323, DCAR_019490, DCAR_018422, DCAR_029544, DCAR_005609, DCAR_020941, DCAR_009411, DCAR_018139, DCAR_016233, DCAR_012483

Phytohormone action > gibberellin > perception and signal transduction (15):
- DCAR_007311
- DCAR_019701
- DCAR_012798
- DCAR_012444
- DCAR_018377
- DCAR_009224
- DCAR_029455
- DCAR_021099
- DCAR_003307
- DCAR_002777
- DCAR_030236
- DCAR_018416
- DCAR_014176
- DCAR_014493
- DCAR_002742

Phytohormone action > gibberellin > modification and degradation (12):
DCAR_002911, DCAR_017567, DCAR_005987, DCAR_021050, DCAR_027911, DCAR_003912, DCAR_013795, DCAR_027912, DCAR_014655, DCAR_012324, DCAR_017657, DCAR_026974

Phytohormone action > gibberellin > transport (2):
- DCAR_023666
- DCAR_030072
